Organism: Edwardsiella tarda FL6-60. Proteins placed by automatic annotation (unreviewed entries).

Sub-pathway: ppGpp from GDP
Step 1 of 1: guanosine-3',5'-bis(diphosphate) 3'-diphosphatase (EC 3.1.7.2). Genes: ETAF_0029 (A0A0H3DLM8)
  guanosine 3',5'-bis(diphosphate) + H2O = GDP + diphosphate + H(+) [RHEA:14253]

Sub-pathway: ppGpp from GTP
Step 2 of 2: guanosine-5'-triphosphate,3'-diphosphate diphosphatase (EC 3.6.1.40). Genes: gppA (ETAF_0070, A0A0H3DM05)
  guanosine 3'-diphosphate 5'-triphosphate + H2O = guanosine 3',5'-bis(diphosphate) + phosphate + H(+) [RHEA:13073]

Pathway: ppGpp biosynthesis (purine metabolism) in Edwardsiella tarda FL6-60.
